9597 (GEMsforTrophicLevels): Transport reactions (part 14 of 19)
Organism: Pan paniscus
4179 reactions and 603 genes.

2929. HMR_8891
   sn-glycerol-3-phosphate [cytosol] -> sn-glycerol-3-phosphate [mitochondria]

2930. HMR_5414
   sn-glycerol-3-phosphate [cytosol] <-> sn-glycerol-3-phosphate [peroxisome]
   Evidence: PMID 17045662

2931. Formation of Glycerol-3-Phosphate, EC 3.1.1.4
   Glycerol 2-Phosphate <-> sn-glycerol-3-phosphate  (cytosol)
   Evidence: PMID 182119, 3829393

2932. Transport of Nicotinate D-Ribonucleotide
   nicotinate ribonucleotide [extracellular] <-> nicotinate ribonucleotide [cytosol]

2933. HMR_4275
   nicotinate ribonucleotide [cytosol] <-> nicotinate ribonucleotide [nucleus]

2934. Transport of Orotidylic Acid
   orotidine-5-phosphate [extracellular] <-> orotidine-5-phosphate [cytosol]

2935. Heme Transport by ABCg2
   ATP [cytosol] + H2O [cytosol] + heme [cytosol] -> ADP [cytosol] + H+ [cytosol] + heme [extracellular] + Pi [cytosol]
   Genes: ABCG2

2936. Transport of L-Arginosuccinic Acid
   argininosuccinate [cytosol] -> argininosuccinate [extracellular]

2937. Transport of Azelaic Acid (C08261, Azelate), Extracellular
   azelaic acid [cytosol] <-> azelaic acid [extracellular]

2938. Secretion of 3-Methyl-Thio-Propionate, EC 3.1.1.3
   3-Methyl-Thio-Propionate [cytosol] -> 3-Methyl-Thio-Propionate [extracellular]
   Evidence: PMID 3899101, 3085650, 1770796, 3689352

2939. Transport of Phenyl Lactate, EC 3.1.1.4
   H+ [cytosol] + Phenyllactate [cytosol] <-> H+ [extracellular] + Phenyllactate [extracellular]

2940. Transport of 21-Hydroxypregnenolone, Active Transport, EC 3.1.1.4
   21-hydroxypregnenolone [cytosol] + ATP [cytosol] + H2O [cytosol] -> ADP [cytosol] + H+ [cytosol] + Pi [cytosol] + 21-hydroxypregnenolone [extracellular]

2941. Transport of 21-Hydroxypregnenolone, Diffusion, EC 3.1.1.4
   21-hydroxypregnenolone [cytosol] <-> 21-hydroxypregnenolone [extracellular]

2942. Transport of 3- (4-Hydroxyphenyl)Lactate, EC 3.1.1.4
   4-hydroxyphenyllactate [cytosol] + H+ [cytosol] <-> H+ [extracellular] + 4-hydroxyphenyllactate [extracellular]

2943. Transport of 3- (3-Hydroxy-Phenyl)Propionate Hydroxy Derivative Glucuronide into Urine, EC 3.1.1.4
   3-(3-Hydroxy-Phenyl)Propionate Hydroxy Derivative Glucuronide [cytosol] <-> 3-(3-Hydroxy-Phenyl)Propionate Hydroxy Derivative Glucuronide [extracellular]
   Evidence: PMID 11375750

2944. Transpot of 3-Hydroxypropionate, EC 3.1.1.4
   hydracrylate [cytosol] <-> hydracrylate [extracellular]

2945. Transport of 3-Methoxytyramine, Diffusion, EC 3.1.1.4
   3-methoxytyramine [cytosol] <-> 3-methoxytyramine [extracellular]

2946. Transport of 3-Ureidoisobutyrate, Diffusion, EC 3.1.1.4
   3-ureidoisobutyrate [cytosol] <-> 3-ureidoisobutyrate [extracellular]

2947. Diffusion of 4-Acetamidobutanoate, EC 3.1.1.4
   4-acetamidobutanoate [extracellular] <-> 4-acetamidobutanoate [cytosol]

2948. Transport of 4- (Trimethylammonio)Butanoate, Sodium Symport, EC 3.1.1.4
   gamma-butyrobetaine [cytosol] + Na+ [cytosol] <-> Na+ [extracellular] + gamma-butyrobetaine [extracellular]

2949. Transport of 4- (Trimethylammonio)Butanoate, Proton Symport, EC 3.1.1.4
   gamma-butyrobetaine [cytosol] + H+ [cytosol] <-> H+ [extracellular] + gamma-butyrobetaine [extracellular]

2950. Transport of 5, 6-Dihydrouracil, Sodium Symport, EC 3.1.1.4
   5,6-Dihydrouracil [cytosol] + Na+ [cytosol] <-> Na+ [extracellular] + 5,6-Dihydrouracil [extracellular]

2951. Transport of 5, 6-Dihydrouracil, Diffusion, EC 3.1.1.4
   5,6-Dihydrouracil [cytosol] <-> 5,6-Dihydrouracil [extracellular]

2952. Transport of 5(S)-HPETE, Active Transport, EC 3.1.1.4
   5(S)-HPETE [cytosol] + ATP [cytosol] + H2O [cytosol] -> ADP [cytosol] + H+ [cytosol] + Pi [cytosol] + 5(S)-HPETE [extracellular]
   Evidence: PMID 9831619, 5555776, 23104810

2953. Transport of 5(S)-HPETE, Diffusion, EC 3.1.1.4
   5(S)-HPETE [cytosol] <-> 5(S)-HPETE [extracellular]

2954. D-Arabitol Transport via Diffusion, EC 3.1.1.4
   D-Arabitol [extracellular] <-> D-Arabitol [cytosol]

2955. D-Arabitol Transport in via Proton Symporter, EC 3.1.1.4
   H+ [extracellular] + D-Arabitol [extracellular] <-> H+ [cytosol] + D-Arabitol [cytosol]

2956. Transport of N-Acetyl-L-Glutamate, Diffusion, EC 3.1.1.4
   N-acetyl-L-glutamate [cytosol] <-> N-acetyl-L-glutamate [extracellular]

2957. Intra-Cellular Transport of Acetyl-Glycine, EC 3.1.1.4
   Acetyl-Glycine [mitochondria] <-> Acetyl-Glycine [cytosol]
   Evidence: PMID 24816252

2958. Extracellular Transport of Acetyl-Glycine, EC 3.1.1.4
   Acetyl-Glycine [cytosol] <-> Acetyl-Glycine [extracellular]
   Evidence: PMID 24816252

2959. Intracellular Transport of Acetyl-Lysine, EC 3.1.1.4
   Acetyl-L-Lysine [mitochondria] <-> Acetyl-L-Lysine [cytosol]

2960. Transport of Acetyl-Lysine, Extracellular, EC 3.1.1.4
   Acetyl-L-Lysine [cytosol] <-> Acetyl-L-Lysine [extracellular]

2961. Diffusion of N(2)-Acetyl-L-Ornithine, EC 3.1.1.4
   N-acetylornithine [cytosol] <-> N-acetylornithine [extracellular]

2962. Intra-Cellular Transport of Acetyl-Threonine, EC 3.1.1.4
   Acetyl-Threonine [mitochondria] <-> Acetyl-Threonine [cytosol]
   Evidence: PMID 24816252

2963. Extracellular Transport of Acetyl-Threonine, EC 3.1.1.4
   Acetyl-Threonine [cytosol] <-> Acetyl-Threonine [extracellular]
   Evidence: PMID 24816252

2964. Transport of Adipic Acid, Diffusion, EC 3.1.1.4
   Adipic Acid [cytosol] <-> Adipic Acid [extracellular]

2965. Secretion of 2-Hydroxyadipic Acid, EC 3.1.1.4
   2-Hydroxyadipic Acid [cytosol] <-> 2-Hydroxyadipic Acid [extracellular]

2966. Transport of Allantoin, EC 3.1.1.4
   allantoin [cytosol] <-> allantoin [extracellular]

2967. Transport of S-Adenosyl-L-Methionine, Paracellular Transport, EC 3.1.1.4
   SAM [cytosol] <-> SAM [extracellular]
   Evidence: PMID 15901349

2968. Secretion of 19-Hydroxyandrost-4-Ene-3, 17-Dione, EC 3.1.2.2
   19-Hydroxyandrost-4-Ene-3,17-Dione [cytosol] <-> 19-Hydroxyandrost-4-Ene-3,17-Dione [extracellular]

2969. Transport of Biliverdin, EC 3.1.2.2
   biliverdin [cytosol] + Na+ [cytosol] <-> Na+ [extracellular] + biliverdin [extracellular]

2970. (S)-2-Aminobutanoate, EC 3.1.2.2
   (S)-2-aminobutanoate [cytosol] <-> (S)-2-aminobutanoate [extracellular]

2971. Transport of N-Acetylmethionine, Extracellular, EC 3.1.4.2
   Na+ [cytosol] + N-acetylmethionine [cytosol] <-> Na+ [extracellular] + N-acetylmethionine [extracellular]
   Genes: SLC13A3
   Evidence: PMID 15337171, 21554324

2972. Transport of N-Acetylmethionine, Intracellular, EC 3.5.1.17
   N-acetylmethionine [cytosol] <-> N-acetylmethionine [mitochondria]
   Evidence: PMID 15337171, 21554324

2973. Transport of Lithocholate, Intracellular
   lithocholate [endoplasmic reticulum] <-> lithocholate [cytosol]

2974. Transport of Lithocholate, Active Transport, EC 6.3.2.11
   ATP [cytosol] + H2O [cytosol] + lithocholate [cytosol] -> ADP [cytosol] + H+ [cytosol] + lithocholate [extracellular] + Pi [cytosol]
   Genes: ABCB11 or ABCC3 or ABCC11
   Evidence: PMID 19498215

2975. Transport of Lithocholate, Sodium Symport
   lithocholate [cytosol] + Na+ [cytosol] <-> lithocholate [extracellular] + Na+ [extracellular]
   Genes: SLC10A1
   Evidence: PMID 19498215

2976. Transport of Lithocholate, Intracellular
   lithocholate [peroxisome] <-> lithocholate [cytosol]

2977. Transport of Deoxycholate
   3alpha,12alpha-dihydroxy-5beta-cholanate [cytosol] + ATP [cytosol] + H2O [cytosol] -> ADP [cytosol] + H+ [cytosol] + Pi [cytosol] + 3alpha,12alpha-dihydroxy-5beta-cholanate [extracellular]
   Genes: ABCB11 or ABCC3 or ABCC11

2978. Transport of 13(S)-HPODE, Active
   13(S)-HPODE [cytosol] + ATP [cytosol] + H2O [cytosol] -> ADP [cytosol] + H+ [cytosol] + Pi [cytosol] + 13(S)-HPODE [extracellular]
   Evidence: PMID 9831619, 5555776, 23104810

2979. Transport of 13(S)-HPODE, Diffusion
   13(S)-HPODE [cytosol] <-> 13(S)-HPODE [extracellular]

2980. Transport of 5(S)-HETE, Active Transport
   5(S)-HETE [cytosol] + ATP [cytosol] + H2O [cytosol] -> ADP [cytosol] + H+ [cytosol] + Pi [cytosol] + 5(S)-HETE [extracellular]
   Evidence: PMID 9831619, 5555776, 23104810

2981. Transport of 5(S)-HETE, Diffusion
   5(S)-HETE [cytosol] <-> 5(S)-HETE [extracellular]

2982. Transport of Taurodeoxycholate
   ATP [cytosol] + H2O [cytosol] + taurodeoxycholate [cytosol] -> ADP [cytosol] + H+ [cytosol] + Pi [cytosol] + taurodeoxycholate [extracellular]
   Genes: ABCB11 or ABCC3 or ABCC11

2983. Transport of Prostaglandin A2, Intracellular
   prostaglandin A2 [mitochondria] <-> prostaglandin A2 [cytosol]

2984. Transport of Prostaglandin A2, Intracellular
   prostaglandin A2 [endoplasmic reticulum] <-> prostaglandin A2 [cytosol]

2985. Transport of Lipoxin A4, Proton Symport
   H+ [cytosol] + lipoxin A4 [cytosol] <-> H+ [extracellular] + lipoxin A4 [extracellular]
   Evidence: PMID 7810593

2986. Transport of Lipoxin B4, Proton Symport
   H+ [cytosol] + lipoxin B4 [cytosol] <-> H+ [extracellular] + lipoxin B4 [extracellular]
   Evidence: PMID 7810593

2987. Transport of Anandamide, Diffusion
   anandamide [cytosol] <-> anandamide [extracellular]
   Evidence: PMID 15979096, 15930521

2988. Transport of 5, 6-EET, Active Transport
   5,6-EET [cytosol] + ATP [cytosol] + H2O [cytosol] -> ADP [cytosol] + H+ [cytosol] + Pi [cytosol] + 5,6-EET [extracellular]
   Evidence: PMID 9831619, 5555776, 23104810

2989. Transport of 5, 6-EET, Diffusion
   5,6-EET [cytosol] <-> 5,6-EET [extracellular]

2990. Transport of 8, 9-EET, Diffusion
   8,9-EET [cytosol] <-> 8,9-EET [extracellular]

2991. Transport of 8, 9-EET, Active Transport
   8,9-EET [cytosol] + ATP [cytosol] + H2O [cytosol] -> ADP [cytosol] + H+ [cytosol] + Pi [cytosol] + 8,9-EET [extracellular]
   Evidence: PMID 9831619, 5555776, 23104810

2992. Transport of 9 (10)-Epome, Active Transport
   9(10)-EpOME [cytosol] + ATP [cytosol] + H2O [cytosol] -> ADP [cytosol] + H+ [cytosol] + Pi [cytosol] + 9(10)-EpOME [extracellular]
   Evidence: PMID 9831619, 5555776, 23104810

2993. Transport of 9 (10)-Epome, Diffusion
   9(10)-EpOME [cytosol] <-> 9(10)-EpOME [extracellular]

2994. Transport of 12 (13)-Epome, FATP
   12(13)-EpOME [cytosol] + ATP [cytosol] + H2O [cytosol] -> ADP [cytosol] + H+ [cytosol] + Pi [cytosol] + 12(13)-EpOME [extracellular]
   Evidence: PMID 9831619, 5555776, 23104810

2995. Transport of 12 (13)-Epome, Diffusion
   12(13)-EpOME [cytosol] <-> 12(13)-EpOME [extracellular]

2996. Transport of 6-Oxo-Prostaglandin F1Alpha, Intracellular
   6-oxo-prostaglandin F1alpha [endoplasmic reticulum] <-> 6-oxo-prostaglandin F1alpha [cytosol]

2997. Transport of 5Beta-Cholestane-3Alpha, 7Alpha, 12Alpha, 24S, 25-Pentol, Active Transport
   ATP [cytosol] + H2O [cytosol] + 5beta-cholestane-3alpha,7alpha,12alpha,24s,25-pentol [cytosol] -> ADP [cytosol] + H+ [cytosol] + Pi [cytosol] + 5beta-cholestane-3alpha,7alpha,12alpha,24s,25-pentol [extracellular]
   Genes: ABCB11 or ABCC3 or ABCC11

2998. Active Transport of 8-Dehydrocholesterol
   ATP [cytosol] + H2O [cytosol] + 8-Dehydrocholesterol [cytosol] -> ADP [cytosol] + H+ [cytosol] + Pi [cytosol] + 8-Dehydrocholesterol [extracellular]

2999. Transport of 8-Dehydrocholesterol, Diffusion
   8-Dehydrocholesterol [cytosol] <-> 8-Dehydrocholesterol [extracellular]

3000. Transport of Acetyl-Alanine
   N-acetyl-L-alanine [cytosol] <-> N-acetyl-L-alanine [extracellular]

3001. Transport of N-Acetyl-L-Asparagine
   N-acetyl-L-asparagine [cytosol] <-> N-acetyl-L-asparagine [extracellular]

3002. Transport for Beta-Hydroxy-Beta-Methylbutyrate
   beta-hydroxy-beta-methylbutyrate [cytosol] <-> beta-hydroxy-beta-methylbutyrate [extracellular]

3003. Transport of 6-Trans-Leukotriene B4, Active Transport
   6-trans-LTB4 [cytosol] + ATP [cytosol] + H2O [cytosol] -> ADP [cytosol] + H+ [cytosol] + Pi [cytosol] + 6-trans-LTB4 [extracellular]
   Evidence: PMID 7966417

3004. Transport of (8Z, 11Z, 14Z)-Eicosatrienoic Acid, Active Transport
   ATP [cytosol] + H2O [cytosol] + (8Z,11Z,14Z)-Eicosatrienoic Acid [cytosol] -> ADP [cytosol] + H+ [cytosol] + Pi [cytosol] + (8Z,11Z,14Z)-Eicosatrienoic Acid [extracellular]
   Evidence: PMID 24653705, 9831619, 5555776, 23104810

3005. Transport of Cis, Cis-11, 14-Eicosadienoyl Coenzyme A, Active Transport
   ATP [cytosol] + H2O [cytosol] + Cis,Cis-11,14-Eicosadienoic Acid [cytosol] -> ADP [cytosol] + H+ [cytosol] + Pi [cytosol] + Cis,Cis-11,14-Eicosadienoic Acid [extracellular]
   Evidence: PMID 24653705, 9831619, 5555776, 23104810

3006. Transport of Cis, Cis-11, 14-Eicosadienoyl Coenzyme A, Diffusion
   Cis,Cis-11,14-Eicosadienoic Acid [cytosol] <-> Cis,Cis-11,14-Eicosadienoic Acid [extracellular]

3007. Transport of Androsterone Sulfate
   androsterone sulfate [cytosol] <-> androsterone sulfate [extracellular]
   Evidence: PMID 20649839, 16317684

3008. Transport of 5, 12, 20-Trihete, Active Transport
   5,12,20-TriHETE [cytosol] + ATP [cytosol] + H2O [cytosol] -> ADP [cytosol] + H+ [cytosol] + Pi [cytosol] + 5,12,20-TriHETE [extracellular]
   Evidence: PMID 7966417

3009. Transport of Leukotriene B5, Active Transport
   ATP [cytosol] + H2O [cytosol] + leukotriene B5 [cytosol] -> ADP [cytosol] + H+ [cytosol] + Pi [cytosol] + leukotriene B5 [extracellular]
   Evidence: PMID 7966417

3010. Intracellular Transport of Cortisone
   cortisone [endoplasmic reticulum] <-> cortisone [cytosol]
   Evidence: PMID 20649839, 16317684

3011. Extracellular Transport of Cortisone
   cortisone [cytosol] <-> cortisone [extracellular]
   Evidence: PMID 20649839, 16317684

3012. Transport of Dodecanedioic Acid by FATP
   ATP [cytosol] + H2O [cytosol] + Dodecanedioic Acid [cytosol] -> ADP [cytosol] + H+ [cytosol] + Pi [cytosol] + Dodecanedioic Acid [extracellular]
   Evidence: PMID 24653705, 9831619, 5555776, 23104810

3013. Transport of Dodecanedioic Acid by Diffusion
   Dodecanedioic Acid [cytosol] <-> Dodecanedioic Acid [extracellular]

3014. Transport of N-Formimidoyl-L-Glutamate
   N-formimino-L-glutamate [cytosol] <-> N-formimino-L-glutamate [extracellular]

3015. Transport of Galactitol
   galactitol [cytosol] <-> galactitol [extracellular]

3016. Transport of Glycerol-2-Phosphate
   2 H+ [cytosol] + Glycerol 2-Phosphate [cytosol] <-> 2 H+ [extracellular] + Glycerol 2-Phosphate [extracellular]

3017. Transport of Hexadecanediocacid by FATP
   ATP [cytosol] + H2O [cytosol] + Hexadecanediocacid [cytosol] -> ADP [cytosol] + H+ [cytosol] + Pi [cytosol] + Hexadecanediocacid [extracellular]
   Evidence: PMID 24653705, 9831619, 5555776, 23104810

3018. Transport of Hexadecanediocacid by Diffusion
   Hexadecanediocacid [cytosol] <-> Hexadecanediocacid [extracellular]
   Evidence: PMID 10331655, 11478366

3019. Transport of Homogentisate
   homogentisate [cytosol] <-> homogentisate [extracellular]

3020. Transport of Homocitrulline
   Homocitrulline [cytosol] <-> Homocitrulline [extracellular]

3021. 3- (3-Hydroxyphenyl)Propionate Transport via Proton Symport, Reversible into Caco 2 Cells
   H+ [extracellular] + 3-(3-Hydroxy-Phenyl)Propionate [extracellular] <-> H+ [cytosol] + 3-(3-Hydroxy-Phenyl)Propionate [cytosol]
   Evidence: PMID 15479001, 12663291, 12739169

3022. Transport of Hexanoate, Peroxisome
   hexanoyl-CoA [peroxisome] <-> hexanoyl-CoA [cytosol]

3023. HMR_0169
   hexanoyl-CoA [cytosol] <-> hexanoyl-CoA [mitochondria]
   Genes: DBI

3024. Transport of Hexanoate, Cytosol
   hexanoyl-CoA [cytosol] <-> hexanoyl-CoA [extracellular]

3025. Transport of W-Carboxy Leukotriene B4, Active Transport
   20-COOH-LTB4 [cytosol] + ATP [cytosol] + H2O [cytosol] -> ADP [cytosol] + H+ [cytosol] + Pi [cytosol] + 20-COOH-LTB4 [extracellular]
   Evidence: PMID 7966417

3026. Transport of W-Hydroxyl Leukotriene B4, Intracellular Transport
   20-OH-LTB4 [endoplasmic reticulum] + ATP [endoplasmic reticulum] + H2O [endoplasmic reticulum] -> 20-OH-LTB4 [cytosol] + ADP [endoplasmic reticulum] + H+ [endoplasmic reticulum] + Pi [endoplasmic reticulum]
   Evidence: PMID 7966417

3027. Transport of W-Hydroxyl Leukotriene B4, Active Transport
   20-OH-LTB4 [cytosol] + ATP [cytosol] + H2O [cytosol] -> ADP [cytosol] + H+ [cytosol] + Pi [cytosol] + 20-OH-LTB4 [extracellular]
   Evidence: PMID 7966417

3028. Transport of L-Pipecolic Acid by Sodium Symport, Extracellular
   Na+ [cytosol] + L-pipecolate [cytosol] <-> Na+ [extracellular] + L-pipecolate [extracellular]
   Evidence: PMID 7464982

3029. Transport of L-Pipecolic Acid by Sodium Symport, Intracellular
   Na+ [cytosol] + L-pipecolate [cytosol] <-> L-pipecolate [peroxisome] + Na+ [peroxisome]
   Evidence: PMID 7464982

3030. Transport of Lathosterol, Energy Dependant
   ATP [cytosol] + H2O [cytosol] + lathosterol [cytosol] -> ADP [cytosol] + H+ [cytosol] + Pi [cytosol] + lathosterol [extracellular]

3031. Transport of Lathosterol, Diffusion
   lathosterol [cytosol] <-> lathosterol [extracellular]

3032. Transport of (R)-Mevalonate
   (R)-mevalonate [cytosol] <-> (R)-mevalonate [extracellular]
   Evidence: PMID 3643925

3033. Transport of N- (Omega)-Hydroxyarginine, Diffusion
   N-(omega)-hydroxyarginine [cytosol] <-> N-(omega)-hydroxyarginine [extracellular]

3034. Transport of Phenylacetate by Diffusion
   phenylacetate [cytosol] <-> phenylacetate [extracellular]

3035. Transport of Erythro-5-Hydroxy-L-Lysinium, Diffusion
   L-hydroxylysine [cytosol] <-> L-hydroxylysine [extracellular]

3036. Transport of O-Phospho-L-Serine, Diffusion
   3-phosphoserine [cytosol] <-> 3-phosphoserine [extracellular]

3037. Transport of L-Saccharopinate, Intracellular
   saccharopine [cytosol] <-> saccharopine [mitochondria]

3038. Transport of L-Saccharopinate, Extracellular
   saccharopine [cytosol] <-> saccharopine [extracellular]

3039. Transport of Sebacic Acid by Diffusion
   Sebacicacid [cytosol] <-> Sebacicacid [extracellular]

3040. Transport of Suberic Acid by Diffusion
   Suberic Acid [cytosol] <-> Suberic Acid [extracellular]

3041. Transport of Cis-5, 8-Tetradecadienoic Acid, Active Transport
   ATP [cytosol] + H2O [cytosol] + Cia-5,8, Tetradecadienoic Acid [cytosol] -> ADP [cytosol] + H+ [cytosol] + Pi [cytosol] + Cia-5,8, Tetradecadienoic Acid [extracellular]
   Evidence: PMID 24653705, 9831619, 5555776, 23104810

3042. Transport of Cis-5, 8-Tetradecadienoic Acid, Diffusion
   Cia-5,8, Tetradecadienoic Acid [cytosol] <-> Cia-5,8, Tetradecadienoic Acid [extracellular]

3043. Transport of L-Threonate by Active Transport
   ATP [cytosol] + H2O [cytosol] + threonate [cytosol] -> ADP [cytosol] + H+ [cytosol] + Pi [cytosol] + threonate [extracellular]
   Evidence: PMID 10420182

3044. Transport of Urocanate
   urocanate [cytosol] <-> urocanate [extracellular]

3045. Transport of W-Hydroxyl Arachidonic Acid, Intracellular
   10-HETE [endoplasmic reticulum] + ATP [endoplasmic reticulum] + H2O [endoplasmic reticulum] -> 10-HETE [cytosol] + ADP [endoplasmic reticulum] + H+ [endoplasmic reticulum] + Pi [endoplasmic reticulum]
   Evidence: PMID 24653705, 9831619, 5555776, 23104810

3046. Transport of Acetyl Isoleucine, Intracellular
   Acetyl Isoleucine (Chemspider Id: 9964364) [mitochondria] <-> Acetyl Isoleucine (Chemspider Id: 9964364) [cytosol]

3047. Transport of Acetyl Isoleucine, Extracellular
   Acetyl Isoleucine (Chemspider Id: 9964364) [cytosol] <-> Acetyl Isoleucine (Chemspider Id: 9964364) [extracellular]

3048. Transport of Acetyl Leucine, Intracellular
   N-Acetylleucine [mitochondria] <-> N-Acetylleucine [cytosol]

3049. Transport of Acetyl Leucine, Extracellular
   N-Acetylleucine [cytosol] <-> N-Acetylleucine [extracellular]

3050. Transport of Acetyl Homoserine, Intracellular
   Acetylhomoserine [mitochondria] <-> Acetylhomoserine [cytosol]

3051. Transport of Acetyl Homoserine, Extracellular
   Acetylhomoserine [cytosol] <-> Acetylhomoserine [extracellular]

3052. Transport of Phenylacetylglycine, Extracellular
   Phenylacetylglycine_phacgly [cytosol] <-> Phenylacetylglycine_phacgly [extracellular]

3053. Transport of Estriol
   ATP [cytosol] + estriol [cytosol] + H2O [cytosol] -> ADP [cytosol] + estriol [extracellular] + H+ [cytosol] + Pi [cytosol]

3054. Intracellular Transport of Lysophosphatidic Acid
   Lysophosphatidic Acid [peroxisome] <-> Lysophosphatidic Acid [cytosol]

3055. Indole Uptake into the Liver
   Indole [extracellular] -> Indole [cytosol]
   Evidence: PMID 21343587

3056. P-Cresol Uptake into the Liver
   P-Cresol [extracellular] -> P-Cresol [cytosol]
   Evidence: PMID 21343587

3057. Transport of Trehalose, Reversible
   trehalose [extracellular] <-> trehalose [cytosol]
   Evidence: PMID 12065209

3058. Transport of 16Alpha-Hydroxyestrone
   16alpha-hydroxyestrone [cytosol] <-> 16alpha-hydroxyestrone [extracellular]
   Evidence: PMID 24870542

3059. Transport of Maltotetraose, Reversible
   maltotetraose [extracellular] <-> maltotetraose [cytosol]
   Evidence: PMID 24870542

3060. Transport of 6,7-Dihydrobiopterin
   dihydrobiopterin [cytosol] <-> dihydrobiopterin [extracellular]
   Evidence: PMID 24870542

3061. Transport of AlaArgCys, Extracellular
   H+ [extracellular] + Alanyl-Arginyl-Cysteine [extracellular] <-> H+ [cytosol] + Alanyl-Arginyl-Cysteine [cytosol]
   Genes: SLC15A2 or SLC15A1

3062. Transport of AlaArgGly, Extracellular
   H+ [extracellular] + Alanyl-Arginyl-Glycine [extracellular] <-> H+ [cytosol] + Alanyl-Arginyl-Glycine [cytosol]
   Genes: SLC15A2 or SLC15A1

3063. Transport of AlaAsnLeu, Extracellular
   H+ [extracellular] + Alanyl-Asparaginyl-Leucine [extracellular] <-> H+ [cytosol] + Alanyl-Asparaginyl-Leucine [cytosol]
   Genes: SLC15A2 or SLC15A1

3064. Transport of AlaGlyLys, Extracellular
   H+ [extracellular] + Alanyl-Glycyl-Lysine [extracellular] <-> H+ [cytosol] + Alanyl-Glycyl-Lysine [cytosol]
   Genes: SLC15A2 or SLC15A1

3065. Transport of AlaHisAla, Extracellular
   H+ [extracellular] + Alanyl-Histidyl-Alanine [extracellular] <-> H+ [cytosol] + Alanyl-Histidyl-Alanine [cytosol]
   Genes: SLC15A2 or SLC15A1

3066. Transport of AlaLysThr, Extracellular
   H+ [extracellular] + Alanyl-Lysine-Threonine [extracellular] <-> H+ [cytosol] + Alanyl-Lysine-Threonine [cytosol]
   Genes: SLC15A2 or SLC15A1

3067. Transport of ArgAlaAla, Extracellular
   H+ [extracellular] + Arginyl-Alanyl-Alanine [extracellular] <-> H+ [cytosol] + Arginyl-Alanyl-Alanine [cytosol]
   Genes: SLC15A2 or SLC15A1

3068. Transport of ArgAlaPhe, Extracellular
   H+ [extracellular] + Arginyl-Alanine-Phenylalanine [extracellular] <-> H+ [cytosol] + Arginyl-Alanine-Phenylalanine [cytosol]
   Genes: SLC15A2 or SLC15A1

3069. Transport of ArgAlaThr, Extracellular
   H+ [extracellular] + Arginyl-Alanyl-Threonine [extracellular] <-> H+ [cytosol] + Arginyl-Alanyl-Threonine [cytosol]
   Genes: SLC15A2 or SLC15A1

3070. Transport of ArgArg, Extracellular
   H+ [extracellular] + Arginyl-Arginine [extracellular] <-> H+ [cytosol] + Arginyl-Arginine [cytosol]
   Genes: SLC15A2 or SLC15A1

3071. Transport of ArgArgLys, Extracellular
   H+ [extracellular] + Arginyl-Arginyl-Lysine [extracellular] <-> H+ [cytosol] + Arginyl-Arginyl-Lysine [cytosol]
   Genes: SLC15A2 or SLC15A1

3072. Transport of ArgArgMet, Extracellular
   H+ [extracellular] + Arginyl-Arginyl-Metheonine [extracellular] <-> H+ [cytosol] + Arginyl-Arginyl-Metheonine [cytosol]
   Genes: SLC15A2 or SLC15A1

3073. Transport of ArgCysGly, Extracellular
   H+ [extracellular] + Arginyl-Cystinyl-Glycine [extracellular] <-> H+ [cytosol] + Arginyl-Cystinyl-Glycine [cytosol]
   Genes: SLC15A2 or SLC15A1

3074. Transport of ArgCysSer, Extracellular
   H+ [extracellular] + Arginyl-Cystinyl-Serine [extracellular] <-> H+ [cytosol] + Arginyl-Cystinyl-Serine [cytosol]
   Genes: SLC15A2 or SLC15A1

3075. Transport of ArgGluGlu, Extracellular
   H+ [extracellular] + Arginyl-Glutamyl-Glutamate [extracellular] <-> H+ [cytosol] + Arginyl-Glutamyl-Glutamate [cytosol]
   Genes: SLC15A2 or SLC15A1

3076. Transport of ArgGluPro, Extracellular
   H+ [extracellular] + Arginyl-Glutamyl-Proline [extracellular] <-> H+ [cytosol] + Arginyl-Glutamyl-Proline [cytosol]
   Genes: SLC15A2 or SLC15A1

3077. Transport of ArgGlyGly, Extracellular
   H+ [extracellular] + Arginyl-Glycyl-Glycine [extracellular] <-> H+ [cytosol] + Arginyl-Glycyl-Glycine [cytosol]
   Genes: SLC15A2 or SLC15A1

3078. Transport of ArgHisThr, Extracellular
   H+ [extracellular] + Arginyl-Histidyl-Threonine [extracellular] <-> H+ [cytosol] + Arginyl-Histidyl-Threonine [cytosol]
   Genes: SLC15A2 or SLC15A1

3079. Transport of ArgLeuPhe, Extracellular
   H+ [extracellular] + Arginyl-Leucyl-Phenylalanine [extracellular] <-> H+ [cytosol] + Arginyl-Leucyl-Phenylalanine [cytosol]
   Genes: SLC15A2 or SLC15A1

3080. Transport of ArgLysAsp, Extracellular
   H+ [extracellular] + Arginyl-Lysyl-Aspartate [extracellular] <-> H+ [cytosol] + Arginyl-Lysyl-Aspartate [cytosol]
   Genes: SLC15A2 or SLC15A1

3081. Transport of ArgPheArg, Extracellular
   H+ [extracellular] + Arginyl-Phenylalanine-Arginine [extracellular] <-> H+ [cytosol] + Arginyl-Phenylalanine-Arginine [cytosol]
   Genes: SLC15A2 or SLC15A1

3082. Transport of ArgProMet, Extracellular
   H+ [extracellular] + Arginyl-Prolyl-Methionine [extracellular] <-> H+ [cytosol] + Arginyl-Prolyl-Methionine [cytosol]
   Genes: SLC15A2 or SLC15A1

3083. Transport of ArgProThr, Extracellular
   H+ [extracellular] + Arginyl-Prolyl-Threonine [extracellular] <-> H+ [cytosol] + Arginyl-Prolyl-Threonine [cytosol]
   Genes: SLC15A2 or SLC15A1

3084. Transport of ArgSerSer, Extracellular
   H+ [extracellular] + Arginyl-Seryl-Serine [extracellular] <-> H+ [cytosol] + Arginyl-Seryl-Serine [cytosol]
   Genes: SLC15A2 or SLC15A1

3085. Transport of ArgtyrVal, Extracellular
   H+ [extracellular] + Argtyrval [extracellular] <-> H+ [cytosol] + Argtyrval [cytosol]
   Genes: SLC15A2 or SLC15A1

3086. Transport of ArgValCys, Extracellular
   H+ [extracellular] + Arginyl-Valyl-Cysteine [extracellular] <-> H+ [cytosol] + Arginyl-Valyl-Cysteine [cytosol]
   Genes: SLC15A2 or SLC15A1

3087. Transport of ArgValTrp, Extracellular
   H+ [extracellular] + Arginyl-Valyl-Tryptophan [extracellular] <-> H+ [cytosol] + Arginyl-Valyl-Tryptophan [cytosol]
   Genes: SLC15A2 or SLC15A1

3088. Transport of AsnAsnArg, Extracellular
   H+ [extracellular] + Asparaginyl-Asparaginyl-Arginine [extracellular] <-> H+ [cytosol] + Asparaginyl-Asparaginyl-Arginine [cytosol]
   Genes: SLC15A2 or SLC15A1

3089. Transport of AsnCysCys, Extracellular
   H+ [extracellular] + Asparaginyl-Cysteinyl-Cysteine [extracellular] <-> H+ [cytosol] + Asparaginyl-Cysteinyl-Cysteine [cytosol]
   Genes: SLC15A2 or SLC15A1

3090. Transport of AsnMetPro, Extracellular
   H+ [extracellular] + Asparaginyl-Methionyl-Proline [extracellular] <-> H+ [cytosol] + Asparaginyl-Methionyl-Proline [cytosol]
   Genes: SLC15A2 or SLC15A1

3091. Transport of AsnPheAsp, Extracellular
   H+ [extracellular] + Asparaginyl-Phenylalanyl-Aspartate [extracellular] <-> H+ [cytosol] + Asparaginyl-Phenylalanyl-Aspartate [cytosol]
   Genes: SLC15A2 or SLC15A1

3092. Transport of AsnPheCys, Extracellular
   H+ [extracellular] + Asparaginyl-Phenylalanyl-Cysteine [extracellular] <-> H+ [cytosol] + Asparaginyl-Phenylalanyl-Cysteine [cytosol]
   Genes: SLC15A2 or SLC15A1

3093. Transport of AsntyrGly, Extracellular
   H+ [extracellular] + Asparaginyl-Tyrosyl-Glycine [extracellular] <-> H+ [cytosol] + Asparaginyl-Tyrosyl-Glycine [cytosol]
   Genes: SLC15A2 or SLC15A1

3094. Transport of AsntyrPhe, Extracellular
   H+ [extracellular] + Asparaginyl-Tyrosyl-Phenylalanine [extracellular] <-> H+ [cytosol] + Asparaginyl-Tyrosyl-Phenylalanine [cytosol]
   Genes: SLC15A2 or SLC15A1

3095. Transport of AsntyrThr, Extracellular
   H+ [extracellular] + Asparaginyl-Tyrosyl-Threonine [extracellular] <-> H+ [cytosol] + Asparaginyl-Tyrosyl-Threonine [cytosol]
   Genes: SLC15A2 or SLC15A1

3096. Transport of AspAlaArg, Extracellular
   H+ [extracellular] + Asparaginyl-Alanyl-Arginine [extracellular] <-> H+ [cytosol] + Asparaginyl-Alanyl-Arginine [cytosol]
   Genes: SLC15A2 or SLC15A1

3097. Transport of AspAsnGlu, Extracellular
   H+ [extracellular] + Aspartyl-Asparaginyl-Glutamate [extracellular] <-> H+ [cytosol] + Aspartyl-Asparaginyl-Glutamate [cytosol]
   Genes: SLC15A2 or SLC15A1

3098. Transport of AspGlu, Extracellular
   H+ [extracellular] + Aspartyl-Glutamate [extracellular] <-> H+ [cytosol] + Aspartyl-Glutamate [cytosol]
   Genes: SLC15A2 or SLC15A1

3099. Transport of AspGluPro, Extracellular
   H+ [extracellular] + Aspartyl-Glutamyl-Proline [extracellular] <-> H+ [cytosol] + Aspartyl-Glutamyl-Proline [cytosol]
   Genes: SLC15A2 or SLC15A1

3100. Transport of AspGluTrp, Extracellular
   H+ [extracellular] + Aspartyl-Glutamyl-Tryptophan [extracellular] <-> H+ [cytosol] + Aspartyl-Glutamyl-Tryptophan [cytosol]
   Genes: SLC15A2 or SLC15A1

3101. Transport of AspHisCys, Extracellular
   H+ [extracellular] + Aspartyl-Histidyl-Cysteine [extracellular] <-> H+ [cytosol] + Aspartyl-Histidyl-Cysteine [cytosol]
   Genes: SLC15A2 or SLC15A1

3102. Transport of AspHisPro, Extracellular
   H+ [extracellular] + Aspartyl-Histidyl-Proline [extracellular] <-> H+ [cytosol] + Aspartyl-Histidyl-Proline [cytosol]
   Genes: SLC15A2 or SLC15A1

3103. Transport of AspLysGlu, Extracellular
   H+ [extracellular] + Aspartyl-Lysyl-Glutamate [extracellular] <-> H+ [cytosol] + Aspartyl-Lysyl-Glutamate [cytosol]
   Genes: SLC15A2 or SLC15A1

3104. Transport of AspLysHis, Extracellular
   H+ [extracellular] + Aspartyl-Lysyl-Histidine [extracellular] <-> H+ [cytosol] + Aspartyl-Lysyl-Histidine [cytosol]
   Genes: SLC15A2 or SLC15A1

3105. Transport of AspMetAsp, Extracellular
   H+ [extracellular] + Aspartyl-Methionyl-Aspartate [extracellular] <-> H+ [cytosol] + Aspartyl-Methionyl-Aspartate [cytosol]
   Genes: SLC15A2 or SLC15A1

3106. Transport of AspProLys, Extracellular
   H+ [extracellular] + Aspartyl-Prolyl-Lysine [extracellular] <-> H+ [cytosol] + Aspartyl-Prolyl-Lysine [cytosol]
   Genes: SLC15A2 or SLC15A1

3107. Transport of AspValAsn, Extracellular
   H+ [extracellular] + Aspartyl-Valyl-Asparagine [extracellular] <-> H+ [cytosol] + Aspartyl-Valyl-Asparagine [cytosol]
   Genes: SLC15A2 or SLC15A1

3108. Transport of CysAsnMet, Extracellular
   H+ [extracellular] + Cystyl-Asparaginyl-Methionine [extracellular] <-> H+ [cytosol] + Cystyl-Asparaginyl-Methionine [cytosol]
   Genes: SLC15A2 or SLC15A1

3109. Transport of CysAspPhe, Extracellular
   H+ [extracellular] + Cystyl-Aspartyl-Phenylalanine [extracellular] <-> H+ [cytosol] + Cystyl-Aspartyl-Phenylalanine [cytosol]
   Genes: SLC15A2 or SLC15A1

3110. Transport of CysCys, Extracellular
   H+ [extracellular] + Cystyl-Cysteine [extracellular] <-> H+ [cytosol] + Cystyl-Cysteine [cytosol]
   Genes: SLC15A2 or SLC15A1

3111. Transport of CysGlnMet, Extracellular
   H+ [extracellular] + Cystyl-Glutaminyl-Methionine [extracellular] <-> H+ [cytosol] + Cystyl-Glutaminyl-Methionine [cytosol]
   Genes: SLC15A2 or SLC15A1

3112. Transport of CysGluHis, Extracellular
   H+ [extracellular] + Cystyl-Glutamyl-Histidine [extracellular] <-> H+ [cytosol] + Cystyl-Glutamyl-Histidine [cytosol]
   Genes: SLC15A2 or SLC15A1

3113. Transport of CysGluTrp, Extracellular
   H+ [extracellular] + Cystyl-Glutamyl-Tryptophan [extracellular] <-> H+ [cytosol] + Cystyl-Glutamyl-Tryptophan [cytosol]
   Genes: SLC15A2 or SLC15A1

3114. Transport of CysLeuThr, Extracellular
   H+ [extracellular] + Cystyl-Leucyl-Threonine [extracellular] <-> H+ [cytosol] + Cystyl-Leucyl-Threonine [cytosol]
   Genes: SLC15A2 or SLC15A1

3115. Transport of CysSerMet, Extracellular
   H+ [extracellular] + Cystyl-Seryl-Methionine [extracellular] <-> H+ [cytosol] + Cystyl-Seryl-Methionine [cytosol]
   Genes: SLC15A2 or SLC15A1

3116. Transport of CystyrAsn, Extracellular
   H+ [extracellular] + Cystyl-Tyrosyl-Asparagine [extracellular] <-> H+ [cytosol] + Cystyl-Tyrosyl-Asparagine [cytosol]
   Genes: SLC15A2 or SLC15A1

3117. Transport of GlnAsnGln, Extracellular
   H+ [extracellular] + Glutaminyl-Asparaginyl-Glutamine [extracellular] <-> H+ [cytosol] + Glutaminyl-Asparaginyl-Glutamine [cytosol]
   Genes: SLC15A2 or SLC15A1

3118. Transport of GlnHisHis, Extracellular
   H+ [extracellular] + Glutaminyl-Histidyl-Histidine [extracellular] <-> H+ [cytosol] + Glutaminyl-Histidyl-Histidine [cytosol]
   Genes: SLC15A2 or SLC15A1

3119. Transport of GlnHisLys, Extracellular
   H+ [extracellular] + Glutaminyl-Histidyl-Lysine [extracellular] <-> H+ [cytosol] + Glutaminyl-Histidyl-Lysine [cytosol]
   Genes: SLC15A2 or SLC15A1

3120. Transport of GlnLysLys, Extracellular
   H+ [extracellular] + Glutaminyl-Lysyl-Lysine [extracellular] <-> H+ [cytosol] + Glutaminyl-Lysyl-Lysine [cytosol]
   Genes: SLC15A2 or SLC15A1

3121. Transport of GlnLysTrp, Extracellular
   H+ [extracellular] + Glutaminyl-Lysyl-Tryptophan [extracellular] <-> H+ [cytosol] + Glutaminyl-Lysyl-Tryptophan [cytosol]
   Genes: SLC15A2 or SLC15A1

3122. Transport of GlnProGlu, Extracellular
   H+ [extracellular] + Glutaminyl-Prolyl-Glutamate [extracellular] <-> H+ [cytosol] + Glutaminyl-Prolyl-Glutamate [cytosol]
   Genes: SLC15A2 or SLC15A1

3123. Transport of GlnTrpGlu, Extracellular
   H+ [extracellular] + Glutaminyl-Tryptophanyl-Glutamate [extracellular] <-> H+ [cytosol] + Glutaminyl-Tryptophanyl-Glutamate [cytosol]
   Genes: SLC15A2 or SLC15A1

3124. Transport of GlntyrLeu, Extracellular
   H+ [extracellular] + Glutaminyl-Tyrosyl-Leucine [extracellular] <-> H+ [cytosol] + Glutaminyl-Tyrosyl-Leucine [cytosol]
   Genes: SLC15A2 or SLC15A1

3125. Transport of GluArgLeu, Extracellular
   H+ [extracellular] + Glutaminyl-Arginyl-Leucine [extracellular] <-> H+ [cytosol] + Glutaminyl-Arginyl-Leucine [cytosol]
   Genes: SLC15A2 or SLC15A1

3126. Transport of GluAsnLeu, Extracellular
   H+ [extracellular] + Glutaminyl-Asparaginyl-Leucine [extracellular] <-> H+ [cytosol] + Glutaminyl-Asparaginyl-Leucine [cytosol]
   Genes: SLC15A2 or SLC15A1

3127. Transport of GluGlu, Extracellular
   H+ [extracellular] + Glutamyl-Glutamate [extracellular] <-> H+ [cytosol] + Glutamyl-Glutamate [cytosol]
   Genes: SLC15A2 or SLC15A1

3128. Transport of GluIleLys, Extracellular
   H+ [extracellular] + Glutamyl-Isoleucyl-Lysine [extracellular] <-> H+ [cytosol] + Glutamyl-Isoleucyl-Lysine [cytosol]
   Genes: SLC15A2 or SLC15A1

3129. Transport of GluLeu, Extracellular
   H+ [extracellular] + Glutamyl-Leucine [extracellular] <-> H+ [cytosol] + Glutamyl-Leucine [cytosol]
   Genes: SLC15A2 or SLC15A1

3130. Transport of GluMet, Extracellular
   H+ [extracellular] + Glutamyl-Methionine [extracellular] <-> H+ [cytosol] + Glutamyl-Methionine [cytosol]
   Genes: SLC15A2 or SLC15A1

3131. Transport of GluMetHis, Extracellular
   H+ [extracellular] + Glutamyl-Methioninyl-Histidine [extracellular] <-> H+ [cytosol] + Glutamyl-Methioninyl-Histidine [cytosol]
   Genes: SLC15A2 or SLC15A1

3132. Transport of GluThr, Extracellular
   H+ [extracellular] + Glutamyl-Threonine [extracellular] <-> H+ [cytosol] + Glutamyl-Threonine [cytosol]
   Genes: SLC15A2 or SLC15A1

3133. Transport of GluThrLys, Extracellular
   H+ [extracellular] + Glutamyl-Threonyl-Lysine [extracellular] <-> H+ [cytosol] + Glutamyl-Threonyl-Lysine [cytosol]
   Genes: SLC15A2 or SLC15A1

3134. Transport of GluTrpAla, Extracellular
   H+ [extracellular] + Glutamyl-Tryptophanyl-Alanine [extracellular] <-> H+ [cytosol] + Glutamyl-Tryptophanyl-Alanine [cytosol]
   Genes: SLC15A2 or SLC15A1

3135. Transport of GlyHisAsn, Extracellular
   H+ [extracellular] + Glycyl-Histidyl-Asparagine [extracellular] <-> H+ [cytosol] + Glycyl-Histidyl-Asparagine [cytosol]
   Genes: SLC15A2 or SLC15A1

3136. Transport of GlyHisLys, Extracellular
   H+ [extracellular] + Glycyl-Histidyl-Lysine [extracellular] <-> H+ [cytosol] + Glycyl-Histidyl-Lysine [cytosol]
   Genes: SLC15A2 or SLC15A1

3137. Transport of GlyLysCys, Extracellular
   H+ [extracellular] + Glycyl-Lysyl-Cysteine [extracellular] <-> H+ [cytosol] + Glycyl-Lysyl-Cysteine [cytosol]
   Genes: SLC15A2 or SLC15A1

3138. Transport of GlyLysPhe, Extracellular
   H+ [extracellular] + Glycyl-Lysyl-Phenylalanine [extracellular] <-> H+ [cytosol] + Glycyl-Lysyl-Phenylalanine [cytosol]
   Genes: SLC15A2 or SLC15A1

3139. Transport of GlytyrLys, Extracellular
   H+ [extracellular] + Glycyl-Tyrosyl-Lysine [extracellular] <-> H+ [cytosol] + Glycyl-Tyrosyl-Lysine [cytosol]
   Genes: SLC15A2 or SLC15A1

3140. Transport of GlyValHis, Extracellular
   H+ [extracellular] + Glycyl-Valyl-Histidine [extracellular] <-> H+ [cytosol] + Glycyl-Valyl-Histidine [cytosol]
   Genes: SLC15A2 or SLC15A1

3141. Transport of HisArgCys, Extracellular
   H+ [extracellular] + Histidyl-Arginyl-Cysteine [extracellular] <-> H+ [cytosol] + Histidyl-Arginyl-Cysteine [cytosol]
   Genes: SLC15A2 or SLC15A1

3142. Transport of HisArgSer, Extracellular
   H+ [extracellular] + Histidyl-Arginyl-Serine [extracellular] <-> H+ [cytosol] + Histidyl-Arginyl-Serine [cytosol]
   Genes: SLC15A2 or SLC15A1

3143. Transport of HisAsp, Extracellular
   H+ [extracellular] + Histidyl-Aspartate [extracellular] <-> H+ [cytosol] + Histidyl-Aspartate [cytosol]
   Genes: SLC15A2 or SLC15A1

3144. Transport of HisCysCys, Extracellular
   H+ [extracellular] + Histidyl-Cystyl-Cysteine [extracellular] <-> H+ [cytosol] + Histidyl-Cystyl-Cysteine [cytosol]
   Genes: SLC15A2 or SLC15A1

3145. Transport of HisGlnAla, Extracellular
   H+ [extracellular] + Histidyl-Glutaminyl-Alanine [extracellular] <-> H+ [cytosol] + Histidyl-Glutaminyl-Alanine [cytosol]
   Genes: SLC15A2 or SLC15A1

3146. Transport of HisGlu, Extracellular
   H+ [extracellular] + Histidyl-Glutamate [extracellular] <-> H+ [cytosol] + Histidyl-Glutamate [cytosol]
   Genes: SLC15A2 or SLC15A1

3147. Transport of HisGluGln, Extracellular
   H+ [extracellular] + Histidyl-Glutamyl-Glutamine [extracellular] <-> H+ [cytosol] + Histidyl-Glutamyl-Glutamine [cytosol]
   Genes: SLC15A2 or SLC15A1

3148. Transport of HisGlyLys, Extracellular
   H+ [extracellular] + Histidyl-Lysyl-Lysine [extracellular] <-> H+ [cytosol] + Histidyl-Lysyl-Lysine [cytosol]
   Genes: SLC15A2 or SLC15A1

3149. Transport of HisHisLys, Extracellular
   H+ [extracellular] + Histidyl-Histidyl-Lysine [extracellular] <-> H+ [cytosol] + Histidyl-Histidyl-Lysine [cytosol]
   Genes: SLC15A2 or SLC15A1